MapMan bin: Protein homeostasis > ubiquitin-proteasome system > ubiquitin-fold protein conjugation > Cullin-based ubiquitylation complexes > SKP1-CUL1-FBX (SCF) E3 ubiquitin ligase complexes > F-BOX substrate adaptor activities > substrate adaptor (UFO)
Species: Coffea canephora
Database: MapMan bin assignment (PLAZA 5.0)
Identifier: 19.2.2.8.1.4.1
Parent bin: Protein homeostasis > ubiquitin-proteasome system > ubiquitin-fold protein conjugation > Cullin-based ubiquitylation complexes > SKP1-CUL1-FBX (SCF) E3 ubiquitin ligase complexes > F-BOX substrate adaptor activities

Genes assigned to this bin (1):
- Cc09_g05180
